Organism: Streptomyces qinzhouensis. Proteins placed by automatic annotation (unreviewed entries).

Sub-pathway: protein N(6)-(lipoyl)lysine from octanoyl-[acyl-carrier-protein]
Step 1 of 2: lipoyl(octanoyl) transferase (EC 2.3.1.181). Genes: lipB (FQU76_07570, A0A5B8IGL0)
  octanoyl-[ACP] + L-lysyl-[protein] = N(6)-octanoyl-L-lysyl-[protein] + holo-[ACP] + H(+) [RHEA:17665]
Step 2 of 2: lipoyl synthase (EC 2.8.1.8). Genes: lipA (FQU76_07575, A0A5B8JFD1)
  [[Fe-S] cluster scaffold protein carrying a second [4Fe-4S](2+) cluster] + N(6)-octanoyl-L-lysyl-[protein] + 2 oxidized [2Fe-2S]-[ferredoxin] + 2 S-adenosyl-L-methionine + 4 H(+) = [[Fe-S] cluster scaffold protein] + N(6)-[(R)-dihydrolipoyl]-L-lysyl-[protein] + 4 Fe(3+) + 2 hydrogen sulfide + 2 5'-deoxyadenosine + 2 L-methionine + 2 reduced [2Fe-2S]-[ferredoxin] [RHEA:16585]

Pathway: protein lipoylation via endogenous pathway (protein modification) in Streptomyces qinzhouensis.
